Organism: Thioclava indica. Proteins placed by automatic annotation (unreviewed entries).

Member: tRNA (guanine(46)-N(7))-methyltransferase (EC 2.1.1.33). Genes: trmB (DT23_01390, A0A074K1P4)
  guanosine(46) in tRNA + S-adenosyl-L-methionine = N(7)-methylguanosine(46) in tRNA + S-adenosyl-L-homocysteine [RHEA:42708]

Pathway: N(7)-methylguanine-tRNA biosynthesis (trna modification) in Thioclava indica.
